Organism: Oropetium thomaeum
Source: MapMan bin assignment (PLAZA 5.0)

TRAPP-I complex (8):
Ot_Chr10_g18133, Ot_Chr10_g24994, Ot_Chr1_g02751, Ot_Chr3_gn34212, Ot_Chr4_gn35318, Ot_Chr6_g12102, Ot_Chr6_gn36890, Ot_Chr7_g10386

MapMan bin: Vesicle trafficking > ER export trafficking > vesicle tethering
Identifier: 22.1.3
Parent bin: Vesicle trafficking > ER export trafficking
Child terms with annotated genes: Vesicle trafficking > ER export trafficking > vesicle tethering > TRAPP-I tethering complex (8)
